One subsystem of EMBL GEMs Renibacterium salmoninarum ATCC 33209, a genome-scale metabolic model of Renibacterium salmoninarum ATCC 33209: 3 reactions and 1 gene.
The model file names no subsystems; reactions are grouped by the subsystem or pathway that their identifiers have in BiGG, VMH, KEGG or MetaCyc, so a group may be only a fragment of its pathway.

- 5-Amino-1-(5-Phospho-D-ribosyl)imidazole-4-carboxamide + ATP + Formate → ADP + 5-Formamido-1-(5-phospho-D-ribosyl)imidazole-4-carboxamide + Phosphate in the cytosol. AICART2 (EC 6.3.4.23), no gene assigned.
- ATP + Deoxyadenosine → ADP + DAMP + H+ in the cytosol. Deoxyadenosine kinase (EC 2.7.1.76), no gene assigned.
- ATP + IDP → ADP + ITP in the cytosol. Nucleoside diphosphate kinase  ATPIDP (EC 2.7.4.6), encoded by WP_012246611.1.

Subsystem: Purine metabolism